A KEGG organism pathway
Organism: Terricaulis silvestris (Prokaryotes > Bacteria > Alphaproteobacteria > Terricaulis)
Genes are placed on KEGG's reference pathway by orthology. The organism may not use every step.

Reactions
L-Glutamate => 2-Oxoglutarate. L-Glutamate + NAD+ + H2O <=> 2-Oxoglutarate + Ammonia + NADH + H+ (R00243, EC 1.4.1.2). Catalysed by glutamate dehydrogenase: gdhB (DSM104635_03597).
Taurine => 5-L-Glutamyl-taurine. (5-L-Glutamyl)-peptide + Taurine <=> Peptide + 5-L-Glutamyl-taurine (R01687, EC 2.3.2.2). Catalysed by gamma-glutamyltranspeptidase / glutathione hydrolase: ggt_1 (DSM104635_00803), ggt_2 (DSM104635_01263).
L-Alanine <=> Pyruvate. L-Alanine + NAD+ + H2O <=> Pyruvate + Ammonia + NADH + H+ (R00396, EC 1.4.1.1). Catalysed by alanine dehydrogenase: ald_1 (DSM104635_00098).

Name of this pathway: Taurine and hypotaurine metabolism - Terricaulis silvestris
KEGG pathway tsv00430
Class: Metabolism > Metabolism of other amino acids
